# Vitamin B6 metabolism - Deinococcus radiodurans
KEGG pathway dra00750
Organism: Deinococcus radiodurans (Prokaryotes > Bacteria > Deinococcota > Deinococcus)
Derived from the reference map by orthology, which does not show that the pathway is active here.
Class: Metabolism > Metabolism of cofactors and vitamins

[Reactions]
- Pyridoxine phosphate => Pyridoxal phosphate. Pyridoxine phosphate + Oxygen <=> Hydrogen peroxide + Pyridoxal phosphate (R00278, EC 1.4.3.5). Catalysed by pyridoxamine 5'-phosphate oxidase: DR_0495.
- D-Ribose 5-phosphate + D-Glyceraldehyde 3-phosphate + L-Glutamine => Pyridoxal phosphate. D-Ribose 5-phosphate + D-Glyceraldehyde 3-phosphate + L-Glutamine <=> Pyridoxal phosphate + L-Glutamate + 3 H2O + Orthophosphate (R10089, EC 4.3.3.6). Catalysed by pyridoxal 5'-phosphate synthase pdxS subunit: DR_1367; pyridoxal 5'-phosphate synthase pdxT subunit: DR_1366.
- O-Phospho-4-hydroxy-L-threonine => 4-Hydroxy-L-threonine. O-Phospho-4-hydroxy-L-threonine + H2O <=> 4-Hydroxy-L-threonine + Orthophosphate (R05086, EC 4.2.3.1). Catalysed by threonine synthase: DR_A0360.
- Pyridoxine <=> Pyridoxal. Pyridoxine + NADP+ <=> Pyridoxal + NADPH + H+ (R01708, EC 1.1.1.65). Catalysed by pyridoxine 4-dehydrogenase: DR_1890.
- Pyridoxal => Pyridoxal phosphate. ATP + Pyridoxal <=> ADP + Pyridoxal phosphate (R00174, EC 2.7.1.35). Catalysed by pyridoxine kinase: DR_A0184.
- Pyridoxine <=> Pyridoxal. Pyridoxine + Oxygen <=> Pyridoxal + Hydrogen peroxide (R01711, EC 1.4.3.5). Catalysed by pyridoxamine 5'-phosphate oxidase: DR_0495.
- Pyridoxine => Pyridoxine phosphate. ATP + Pyridoxine <=> ADP + Pyridoxine phosphate (R01909, EC 2.7.1.35). Catalysed by pyridoxine kinase: DR_A0184.
- Pyridoxamine phosphate => Pyridoxal phosphate. Pyridoxamine phosphate + H2O + Oxygen <=> Pyridoxal phosphate + Ammonia + Hydrogen peroxide (R00277, EC 1.4.3.5). Catalysed by pyridoxamine 5'-phosphate oxidase: DR_0495.
- Pyridoxamine <=> Pyridoxal. Pyridoxamine + H2O + Oxygen <=> Pyridoxal + Ammonia + Hydrogen peroxide (R01710, EC 1.4.3.5). Catalysed by pyridoxamine 5'-phosphate oxidase: DR_0495.
- Pyridoxamine => Pyridoxamine phosphate. ATP + Pyridoxamine <=> ADP + Pyridoxamine phosphate (R02493, EC 2.7.1.35). Catalysed by pyridoxine kinase: DR_A0184.

[Compounds on the reference map, across all species]
Pyridoxal phosphate; L-Glutamine; D-Ribose 5-phosphate; D-Glyceraldehyde 3-phosphate; Succinate semialdehyde; Pyridoxal; Glycolaldehyde; D-Erythrose 4-phosphate; Pyridoxine; Pyridoxamine; Pyridoxine phosphate; Pyridoxamine phosphate; 4-Pyridoxate; 4-Pyridoxolactone; 2-(Acetamidomethylene)succinate; 3-Hydroxy-2-methylpyridine-5-carboxylate; 4-Phospho-D-erythronate; 2-(Hydroxymethyl)-4-oxobutanoate; 3-Hydroxy-2-methylpyridine-4,5-dicarboxylate; 2-(Hydroxymethyl)-3-(acetamidomethylene)succinate; 3-Hydroxy-4-hydroxymethyl-2-methylpyridine-5-carboxylate; 2-Methyl-3-hydroxy-5-formylpyridine-4-carboxylate; Isopyridoxal; 5-Pyridoxolactone; 2-Oxo-3-hydroxy-4-phosphobutanoate; O-Phospho-4-hydroxy-L-threonine; 4-Hydroxy-L-threonine; 2-Amino-3-oxo-4-phosphonooxybutyrate; 3-Amino-2-oxopropyl phosphate

[Modules complete in this genome]
- Pyridoxal phosphate biosynthesis, R5P + glyceraldehyde-3P + glutamine => pyridoxal-P (M00916)

[Related pathways]
- Glycolysis / Gluconeogenesis; Pentose phosphate pathway; Glyoxylate and dicarboxylate metabolism; Butanoate metabolism; Thiamine metabolism
